L-arabinan degradation in Ampelomyces quisqualis

Class: Glycan metabolism. Proteins placed by automatic annotation (unreviewed entries).

Other members. Genes: BDU57DRAFT_503322 (A0A6A5QAY9), BDU57DRAFT_410912 (A0A6A5QBA1), BDU57DRAFT_456945 (A0A6A5QE71), BDU57DRAFT_442220 (A0A6A5QV06)
